Shigellosis - Escherichia coli BL21(DE3)
KEGG pathway ebl05131
Organism: Escherichia coli BL21(DE3) (Prokaryotes > Bacteria > Enterobacteria > Escherichia)
Projected from a reference pathway through KEGG orthologs, so not all of it need apply to this organism.
Class: Human Diseases > Infectious disease: bacterial

## Genes
  yadN (ECD_00140): major type 1 subunit fimbrin (pilin) [K07345]
  elfA (ECD_00942): major type 1 subunit fimbrin (pilin) [K07345]
  ycbU (ECD_00946): major type 1 subunit fimbrin (pilin) [K07345]
  yneL (ECD_01468): major type 1 subunit fimbrin (pilin) [K07345]
  yraH (ECD_03009): major type 1 subunit fimbrin (pilin) [K07345]
  fimA (ECD_04183): major type 1 subunit fimbrin (pilin) [K07345]
